Organism: Deferribacter desulfuricans SSM1, genome GCF_000010985.1 (Deferribacterota); 14 of 15 orthologous groups of one pathway present.

- NuoB, NADH:ubiquinone oxidoreductase 20 kD subunit (chain B) or related Fe-S oxidoreductase (COG0377; EC 7.1.1.2): DEFDS_RS10015 (WP_013008680.1, 158 aa)
  a ubiquinone + NADH + 5 H(+)(in) = a ubiquinol + NAD(+) + 4 H(+)(out)
- NuoD, NADH:ubiquinone oxidoreductase 49 kD subunit (chain D) (COG0649; EC 7.1.1.2): DEFDS_RS10005 (WP_050742524.1, 400 aa)
  a ubiquinone + NADH + 5 H(+)(in) = a ubiquinol + NAD(+) + 4 H(+)(out)
- NuoK, NADH:ubiquinone oxidoreductase subunit 11 or 4L (chain K) (COG0713; EC 7.1.1.2): DEFDS_RS09970 (WP_013008671.1, 101 aa)
  a ubiquinone + NADH + 5 H(+)(in) = a ubiquinol + NAD(+) + 4 H(+)(out)
- NuoA, NADH:ubiquinone oxidoreductase subunit 3 (chain A) (COG0838; EC 7.1.1.2): DEFDS_RS10020 (WP_013008681.1, 117 aa)
  a ubiquinone + NADH + 5 H(+)(in) = a ubiquinol + NAD(+) + 4 H(+)(out)
- NuoJ, NADH:ubiquinone oxidoreductase subunit 6 (chain J) (COG0839; EC 7.1.1.2): DEFDS_RS09975 (WP_013008672.1, 166 aa)
  a ubiquinone + NADH + 5 H(+)(in) = a ubiquinol + NAD(+) + 4 H(+)(out)
- NuoC, NADH:ubiquinone oxidoreductase 27 kD subunit (chain C) (COG0852; EC 7.1.1.2): DEFDS_RS10010 (WP_041223737.1, 164 aa)
  a ubiquinone + NADH + 5 H(+)(in) = a ubiquinol + NAD(+) + 4 H(+)(out)
- NuoH, NADH:ubiquinone oxidoreductase subunit 1 (chain H) (COG1005; EC 7.1.1.2): DEFDS_RS09985 (WP_013008674.1, 327 aa)
  a ubiquinone + NADH + 5 H(+)(in) = a ubiquinol + NAD(+) + 4 H(+)(out)
- NuoN, NADH:ubiquinone oxidoreductase subunit 2 (chain N) (COG1007; EC 7.1.1.2): DEFDS_RS09955 (WP_013008668.1, 476 aa)
  a ubiquinone + NADH + 5 H(+)(in) = a ubiquinol + NAD(+) + 4 H(+)(out)
- NuoM, NADH:ubiquinone oxidoreductase subunit 4 (chain M) (COG1008; EC 7.1.1.2): DEFDS_RS09960 (WP_013008669.1, 499 aa)
  a ubiquinone + NADH + 5 H(+)(in) = a ubiquinol + NAD(+) + 4 H(+)(out)
- NuoL, Membrane H+-translocase/NADH:ubiquinone oxidoreductase subunit 5 (chain L)/Multisubunit Na+/H+ antiporter, MnhA subunit (COG1009; EC 7.1.1.2): DEFDS_RS09965 (WP_013008670.1, 635 aa)
  a ubiquinone + NADH + 5 H(+)(in) = a ubiquinol + NAD(+) + 4 H(+)(out)
- NuoG, NADH dehydrogenase/NADH:ubiquinone oxidoreductase 75 kD subunit (chain G) (COG1034; EC 7.1.1.2): DEFDS_RS08100 (WP_013008316.1, 745 aa)
  a ubiquinone + NADH + 5 H(+)(in) = a ubiquinol + NAD(+) + 4 H(+)(out)
- NuoI, Formate hydrogenlyase subunit 6/NADH:ubiquinone oxidoreductase 23 kD subunit (chain I) (COG1143; EC 7.1.1.2): DEFDS_RS02465 (WP_013007234.1, 260 aa), DEFDS_RS05100 (WP_013007733.1, 899 aa), DEFDS_RS05495 (WP_013007810.1, 360 aa), DEFDS_RS09980 (WP_013008673.1, 153 aa), DEFDS_RS10780 (WP_013008829.1, 546 aa)
  a ubiquinone + NADH + 5 H(+)(in) = a ubiquinol + NAD(+) + 4 H(+)(out)
- NuoF, NADH:ubiquinone oxidoreductase, NADH-binding 51 kD subunit (chain F) (COG1894; EC 7.1.1.2): DEFDS_RS06340 (WP_013007975.1, 495 aa), DEFDS_RS08105 (WP_013008317.1, 651 aa), DEFDS_RS09995 (WP_013008676.1, 596 aa)
  a ubiquinone + NADH + 5 H(+)(in) = a ubiquinol + NAD(+) + 4 H(+)(out)
- NuoE, NADH:ubiquinone oxidoreductase 24 kD subunit (chain E) (COG1905; EC 7.1.1.2): DEFDS_RS10000 (WP_013008677.1, 171 aa)
  a ubiquinone + NADH + 5 H(+)(in) = a ubiquinol + NAD(+) + 4 H(+)(out)
Not found in this genome: NDUFA12 (COG3761)

Pathway or system: NADH dehydrogenase.
